Protein homeostasis > ubiquitin-proteasome system > 26S proteasome > 20S core particle
Lolium perenne, MapMan bin assignment (PLAZA 5.0)

Identifier: 19.2.5.1
Parent bin: Protein homeostasis > ubiquitin-proteasome system > 26S proteasome
Child terms with annotated genes: Protein homeostasis > ubiquitin-proteasome system > 26S proteasome > 20S core particle > alpha-type components (8); Protein homeostasis > ubiquitin-proteasome system > 26S proteasome > 20S core particle > beta-type components (9)

Protein homeostasis > ubiquitin-proteasome system > 26S proteasome > 20S core particle > alpha-type components (8):
V3.Lp_chr1_0G14092, V3.Lp_chr3_0G16406, V3.Lp_chr4_0G25216, V3.Lp_chr5_0G17502, V3.Lp_chr6_0G12230, V3.Lp_chr7_0.1G1346, V3.Lp_chr7_0.1G1418, V3.Lp_chr7_0.1G4418

Protein homeostasis > ubiquitin-proteasome system > 26S proteasome > 20S core particle > beta-type components (9):
V3.Lp_chr1_0G12212 V3.Lp_chr1_0G5156 V3.Lp_chr5_0G16088 V3.Lp_chr5_0G3572 V3.Lp_chr6_0G5542 V3.Lp_chr7_0.1G1022 V3.Lp_chr7_0.1G4036 V3.Lp_chr7_0.1G9742 V3.Lp_scaffold_672G34
